Polyunsaturated fatty acid biosynthesis in Astatotilapia calliptera

Class: Lipid metabolism. Proteins placed by automatic annotation (unreviewed entries).

Member: very-long-chain 3-oxoacyl-CoA synthase (EC 2.3.1.199). Genes: ELOVL5 (A0A3P8NUR5)
  a very-long-chain acyl-CoA + malonyl-CoA + H(+) = a very-long-chain 3-oxoacyl-CoA + CO2 + CoA [RHEA:32727]
  (5Z,8Z,11Z,14Z)-eicosatetraenoyl-CoA + malonyl-CoA + H(+) = (7Z,10Z,13Z,16Z)-3-oxodocosatetraenoyl-CoA + CO2 + CoA [RHEA:36475]
  (9Z)-octadecenoyl-CoA + malonyl-CoA + H(+) = 3-oxo-(11Z)-eicosenoyl-CoA + CO2 + CoA [RHEA:36511]
  (9Z,12Z,15Z)-octadecatrienoyl-CoA + malonyl-CoA + H(+) = (11Z,14Z,17Z)-3-oxoeicosatrienoyl-CoA + CO2 + CoA [RHEA:36523]
  (9Z,12Z)-octadecadienoyl-CoA + malonyl-CoA + H(+) = (11Z,14Z)-3-oxoicosa-11,14-dienoyl-CoA + CO2 + CoA [RHEA:36503]
  (11Z)-octadecenoyl-CoA + malonyl-CoA + H(+) = 3-oxo-(13Z)-eicosenoyl-CoA + CO2 + CoA [RHEA:39679]
  (6Z,9Z,12Z,15Z)-octadecatetraenoyl-CoA + malonyl-CoA + H(+) = 3-oxo-(8Z,11Z,14Z,17Z)-eicosatetraenoyl-CoA + CO2 + CoA [RHEA:35391]
  (6Z,9Z,12Z)-octadecatrienoyl-CoA + malonyl-CoA + H(+) = 3-oxo-(8Z,11Z,14Z)-eicosatrienoyl-CoA + CO2 + CoA [RHEA:35379]
  (9Z)-hexadecenoyl-CoA + malonyl-CoA + H(+) = 3-oxo-(11Z)-octadecenoyl-CoA + CO2 + CoA [RHEA:39675]
Member: acyl-CoA (8-3)-desaturase (EC 1.14.19.44). Genes: ENSACLG00000012796.2 (A0A3P8PP08), ENSACLG00000013528.2 (A0A3P8PP24)
  (8Z,11Z,14Z,17Z)-eicosatetraenoyl-CoA + 2 Fe(II)-[cytochrome b5] + O2 + 2 H(+) = (5Z,8Z,11Z,14Z,17Z)-eicosapentaenoyl-CoA + 2 Fe(III)-[cytochrome b5] + 2 H2O [RHEA:46420]
